L-valine biosynthesis in Methanobrevibacter filiformis

Class: Amino-acid biosynthesis. Proteins placed by automatic annotation (unreviewed entries).

Sub-pathway: L-valine from pyruvate
Step 1 of 4: acetolactate synthase (EC 2.2.1.6). Genes: ilvB_1 (MBFIL_02950, A0A166CW10), ilvH (MBFIL_02960, A0A166F0I6)
  2 pyruvate + H(+) = (2S)-2-acetolactate + CO2 [RHEA:25249]
Step 3 of 4: dihydroxy-acid dehydratase (EC 4.2.1.9). Genes: ilvD (MBFIL_08590, A0A166CFW1)
  (2R,3R)-2,3-dihydroxy-3-methylpentanoate = (S)-3-methyl-2-oxopentanoate + H2O [RHEA:27694]
  (2R)-2,3-dihydroxy-3-methylbutanoate = 3-methyl-2-oxobutanoate + H2O [RHEA:24809]
Step 4 of 4: branched-chain-amino-acid transaminase (EC 2.6.1.42). Genes: ilvE (MBFIL_11460, A0A166AUW5)
  L-leucine + 2-oxoglutarate = 4-methyl-2-oxopentanoate + L-glutamate [RHEA:18321]
  L-valine + 2-oxoglutarate = 3-methyl-2-oxobutanoate + L-glutamate [RHEA:24813]
  L-isoleucine + 2-oxoglutarate = (S)-3-methyl-2-oxopentanoate + L-glutamate [RHEA:24801]
